Organism: Geomesophilobacter sediminis. Proteins placed by automatic annotation (unreviewed entries).

Sub-pathway: 2-oxobutanoate from L-threonine
Step 1 of 1: L-serine ammonia-lyase (EC 4.3.1.17). Genes: JFN93_09165 (A0A8J7JK98)
  L-serine = pyruvate + NH4(+) [RHEA:19169]

Sub-pathway: 2-oxobutanoate from pyruvate
Step 1 of 3: (R)-citramalate synthase (EC 2.3.3.21). Genes: JFN93_16505 (A0A8J7J0V7)
  pyruvate + acetyl-CoA + H2O = (3R)-citramalate + CoA + H(+) [RHEA:19045]

Sub-pathway: L-isoleucine from 2-oxobutanoate
Step 1 of 4: acetolactate synthase (EC 2.2.1.6). Genes: ilvN (JFN93_02040, A0A8J7IZF6), ilvB (JFN93_02035, A0A8J7M059)
  2 pyruvate + H(+) = (2S)-2-acetolactate + CO2 [RHEA:25249]
Step 2 of 4: ketol-acid reductoisomerase (NADP(+)) (EC 1.1.1.86); ketol-acid reductoisomerase [NAD(P)(+)] (EC 1.1.1.383). Genes: ilvC (JFN93_02045, A0A8J7LTI8)
  (2R)-2,3-dihydroxy-3-methylbutanoate + NADP(+) = (2S)-2-acetolactate + NADPH + H(+) [RHEA:22068]
  (2R,3R)-2,3-dihydroxy-3-methylpentanoate + NADP(+) = (S)-2-ethyl-2-hydroxy-3-oxobutanoate + NADPH + H(+) [RHEA:13493]
Step 3 of 4: dihydroxy-acid dehydratase (EC 4.2.1.9). Genes: ilvD (JFN93_02030, A0A8J7J556)
  (2R,3R)-2,3-dihydroxy-3-methylpentanoate = (S)-3-methyl-2-oxopentanoate + H2O [RHEA:27694]
  (2R)-2,3-dihydroxy-3-methylbutanoate = 3-methyl-2-oxobutanoate + H2O [RHEA:24809]
Step 4 of 4: branched-chain-amino-acid transaminase (EC 2.6.1.42). Genes: JFN93_18005 (A0A8J7S989)
  L-isoleucine + 2-oxoglutarate = (S)-3-methyl-2-oxopentanoate + L-glutamate [RHEA:24801]
  L-valine + 2-oxoglutarate = 3-methyl-2-oxobutanoate + L-glutamate [RHEA:24813]
  L-leucine + 2-oxoglutarate = 4-methyl-2-oxopentanoate + L-glutamate [RHEA:18321]

Pathway: L-isoleucine biosynthesis (amino-acid biosynthesis) in Geomesophilobacter sediminis.
